Path2Models BMID000000141621: Biosynthesis of ansamycins
Organism: Pyrobaculum arsenaticum (strain DSM 13514 / JCM 11321)
1 reaction and 2 genes.
The model assigns no subsystems; reactions are grouped by the KEGG pathway of their KEGG reaction, so a group may be only a fragment of its pathway. Arrows are two-way because the pipeline did not curate directions.

- sedoheptulose 7-phosphate(2-) + 1-deoxy-1-imino-D-erythrose 4-phosphate <=> 3-amino-3-deoxy-D-fructose 6-phosphate + D-ribose 5-phosphate in the intracellular. sedoheptulose-7-phosphate:D-glyceraldehyde-3-phosphate glycolaldehydetransferase (EC 2.2.1.-, 2.2.1.1), encoded by PARS_RS10700 [Pars_2109] or PARS_RS10705 [Pars_2110].